Multi-process regulation > SnRK1-kinase regulatory system > SnRK1 protein kinase complex > regulatory subunit gamma
Olea europaea, MapMan bin assignment (PLAZA 5.0)

Identifier: 27.3.1.3
Parent bin: Multi-process regulation > SnRK1-kinase regulatory system > SnRK1 protein kinase complex

Genes assigned to this bin (3):
- Oeu000634.1
- Oeu005008.1
- Oeu018538.1
